Acetoin degradation in Dankookia rubra

Class: Ketone degradation. Proteins placed by automatic annotation (unreviewed entries).

Other members. Genes: E2C06_02405 (A0A4R5QNA8)
